Cell cycle - Falco peregrinus (peregrine falcon)
KEGG pathway fpg04110
Organism: Falco peregrinus (peregrine falcon) (Eukaryotes > Animals > Birds > Falconiformes)
Derived from the reference map by orthology, which does not show that the pathway is active here.
Class: Cellular Processes > Cell growth and death

Mitotic cell cycle progression is accomplished through a reproducible sequence of events, DNA replication (S phase) and mitosis (M phase) separated temporally by gaps known as G1 and G2 phases. Cyclin-dependent kinases (CDKs) are key regulatory enzymes, each consisting of a catalytic CDK subunit and an activating cyclin subunit. CDKs regulate the cell's progression through the phases of the cell cycle by modulating the activity of key substrates. Downstream targets of CDKs include transcription factor E2F and its regulator Rb. Precise activation and inactivation of CDKs at specific points in the cell cycle are required for orderly cell division. Cyclin-CDK inhibitors (CKIs), such as p16Ink4a, p15Ink4b, p27Kip1, and p21Cip1, are involved in the negative regulation of CDK activities, thus providing a pathway through which the cell cycle is negatively regulated. Eukaryotic cells respond to DNA damage by activating signaling pathways that promote cell cycle arrest and DNA repair. In response to DNA damage, the checkpoint kinase ATM phosphorylates and activates Chk2, which in turn directly phosphorylates and activates p53 tumor suppressor protein. p53 and its transcriptional targets play an important role in both G1 and G2 checkpoints. ATR-Chk1-mediated protein degradation of Cdc25A protein phosphatase is also a mechanism conferring intra-S-phase checkpoint activation.

Interactions and regulation (reference wiring, genes placed by orthology):
* The complex of RBL1 + E2F5/E2F4 + TFDP1/TFDP2 represses expression of MYC.
* MYC inhibits ZBTB17.
* The complex of SMAD4/101924446 [SMAD4] + SMAD2/SMAD3 represses expression of MYC.
* TGFB2/TGFB3 indirectly activates SMAD2/SMAD3.
* The complex of SKP1/CUL1/RBX1 + SKP2 inhibits CDKN1B by ubiquitination.
* CDKN1B binds the complex of CDK6 + CCND1/CCND2/CCND3.
* CDKN1B inhibits CCNA2/CCNA1.
* The complex of CDK6 + CCND1/CCND2/CCND3 inhibits RBL1/RBL2 and RB1 by phosphorylation.
* RBL1/RBL2 dissociates from the complex of TFDP1/TFDP2 + E2F5/E2F4.
* RB1 dissociates from the complex of TFDP1/TFDP2 + E2F1/E2F2/E2F3.
* The complex of TFDP1/TFDP2 + E2F1/E2F2/E2F3 induces expression of CCNE2/CCNE1.
* CCNA2/CCNA1 inhibits CDC6, RB1, E2F1/E2F2/E2F3 and FZR1 by phosphorylation.
* MDM2 inhibits RB1.
* ATR activates CHEK1/CHEK2 by phosphorylation.
* CHEK1/CHEK2 inhibits CDC25A and CDC25B by phosphorylation.
* CDC25A activates CDK6 and CDK1 by dephosphorylation.
* CDC25B activates CDK1 by dephosphorylation.
* TTK activates MAD1L1 by phosphorylation.
* MAD1L1 activates MAD2L1/MAD2L2.
* CDKN2C inhibits the complex of CDK6 + CCND1/CCND2/CCND3.
* GADD45G/GADD45B activates PCNA.
* GADD45G/GADD45B inhibits CCNB1/CCNB2/CCNB3.
* PCNA inhibits the complex of CDK6 + CCND1/CCND2/CCND3.
* SFN inhibits CCNB1/CCNB2/CCNB3.
* BUB1 binds BUB3.
* YWHAZ group (YWHAZ, YWHAQ, YWHAB, YWHAE, YWHAG, YWHAH) binds CDC25B.
* The complex of BUB1B + MAD2L1/MAD2L2 + BUB3 inhibits ANAPC1 group (ANAPC1, ANAPC2, CDC27, ANAPC4, ANAPC5, CDC16, ANAPC7, CDC23, ANAPC10, ANAPC13, ANAPC15, ANAPC16).
* The complex of CDC20 + ANAPC1 group inhibits PTTG1 by ubiquitination.
* The complex of CDC20 + ANAPC1 group indirectly activates the complex of FZR1 + ANAPC1 group.
* PTTG1 inhibits ESPL1.
* ESPL1 inhibits the complex of SMC3 + STAG1/STAG2/101916494 [STAG1_2] + RAD21 + SMC1B/101920040 [SMC1].
* The complex of FZR1 + ANAPC1 group inhibits PLK1 by ubiquitination.
* PLK1 activates CDC25B by phosphorylation.
* The complex of CDK7 + CCNH activates CDK1 by phosphorylation.
* The complex of CDK1 + CCNA2/CCNA1 phosphorylates RB1.
* The complex of CDK1 + CCNB1/CCNB2/CCNB3 activates PLK1 by phosphorylation.
* The complex of SKP1/CUL1/RBX1 + SKP2 inhibits CCNE2/CCNE1 by ubiquitination.
* CCNE2/CCNE1 inhibits CDKN1B and RB1 by phosphorylation.
* ABL1 binds RB1.
* HDAC1/HDAC2 binds RB1.
* WEE1/WEE2 inhibits CDK1 by phosphorylation.
* The complex of FBXO5 + ANAPC1 group inhibits FZR1.
* CDC14B/CDC14A activates the complex of FZR1 + ANAPC1 group by dephosphorylation.

Genes:
* CCND1 (101914937): cyclin D1 [K04503]
* CCND2 (101920354): cyclin D2 [K10151]
* CCND3 (101913539): cyclin D3 [K10152]
* CDK6 (101921135): cyclin dependent kinase 6 [K02091; EC 2.7.11.22]
* RB1 (101918471): RB transcriptional corepressor 1 [K06618]
* RBL1 (101916115): RB transcriptional corepressor like 1 [K04681]
* RBL2 (101910475): RB transcriptional corepressor like 2 [K16332]
* ABL1 (101918950): ABL proto-oncogene 1, non-receptor tyrosine kinase [K06619; EC 2.7.10.2]
* HDAC1 (101920073): histone deacetylase 1 [K06067; EC 3.5.1.98]
* HDAC2 (101923969): histone deacetylase 2 [K06067; EC 3.5.1.98]
* E2F1 (101912302): E2F transcription factor 1 [K17454]
* E2F2 (101913554): E2F transcription factor 2 [K09389]
* E2F3 (101918557): E2F transcription factor 3 [K06620]
* E2F5 (101920128): E2F transcription factor 5 [K04682]
* E2F4 (101924652): E2F transcription factor 4 [K04682]
* TFDP1 (101912420): transcription factor Dp-1 [K04683]
* TFDP2 (101912685): transcription factor Dp-2 [K09392]
* TGFB2 (101917357): transforming growth factor beta 2 [K13376]
* TGFB3 (101912650): transforming growth factor beta 3 [K13377]
* SMAD2 (101918546): SMAD family member 2 [K04500]
* SMAD3 (101924726): SMAD family member 3 [K23605]
* SMAD4 (101918184): SMAD family member 4 [K04501]
* 101924446: mothers against decapentaplegic homolog 4-like [K04501]
* MYC (101923426): v-myc avian myelocytomatosis viral oncogene homolog [K04377]
* ZBTB17 (101919338): zinc finger and BTB domain containing 17 [K10500]
* CDKN2C (101916167): cyclin dependent kinase inhibitor 2C [K06622]
* CDKN1B (101922239): cyclin dependent kinase inhibitor 1B [K06624]
* CCNE2 (101913703): cyclin E2 [K06626]
* CCNE1 (101923204): cyclin E1 [K06626]
* SKP1 (101911889): S-phase kinase associated protein 1 [K03094]
* CUL1 (101911159): cullin 1 [K03347]
* RBX1 (101916874): ring-box 1 [K03868; EC 2.3.2.32]
* SKP2 (101911609): S-phase kinase associated protein 2 [K03875]
* CCNA2 (101923090): cyclin A2 [K06627]
* CCNA1 (101923482): cyclin A1 [K06627]
* CDC6 (101912314): cell division cycle 6 [K02213]
* CDT1 (101924163): chromatin licensing and DNA replication factor 1 [K10727]
* ORC1 (101917553): origin recognition complex subunit 1 [K02603]
* HYCC2 (101918543): origin recognition complex subunit 2 [K02604]
* ORC3 (101910813): origin recognition complex subunit 3 [K02605]
* ORC4 (101915528): origin recognition complex subunit 4 [K02606]
* ORC5 (101919742): origin recognition complex subunit 5 [K02607]
* ORC6 (101922160): origin recognition complex subunit 6 [K02608]
* MCM2 (101915817): minichromosome maintenance complex component 2 [K02540; EC 5.6.2.3]
* MCM3 (101923300): minichromosome maintenance complex component 3 [K02541; EC 5.6.2.3]
* MCM4 (101914710): minichromosome maintenance complex component 4 [K02212; EC 5.6.2.3]
* MCM5 (101915540): minichromosome maintenance complex component 5 [K02209; EC 5.6.2.3]
* MCM6 (101921355): minichromosome maintenance complex component 6 [K02542; EC 5.6.2.3]
* CDC45 (101915312): cell division cycle 45 [K06628]
* TICRR (101915621): TOPBP1 interacting checkpoint and replication regulator [K26117]
* MTBP (101918527): MDM2 binding protein [K26116]
* CDC7 (101921057): cell division cycle 7 [K02214; EC 2.7.11.1]
* DBF4B (101911974): DBF4 zinc finger [K06629]
* DBF4 (101923027): DBF4 zinc finger [K06629]
* CDK1 (101912565): cyclin dependent kinase 1 [K02087; EC 2.7.11.22, 2.7.11.23]
* CCNB1 (101918655): cyclin B1 [K05868]
* CCNB2 (101913711): cyclin B2 [K21770]
* CCNB3 (101912503): cyclin B3 [K21771]
* CDC25B (101922961): cell division cycle 25B [K05866; EC 3.1.3.48]
* YWHAZ (101910449): tyrosine 3-monooxygenase/tryptophan 5-monooxygenase activation protein zeta [K16197]
* YWHAQ (101915626): tyrosine 3-monooxygenase/tryptophan 5-monooxygenase activation protein theta [K16197]
* YWHAB (101918905): tyrosine 3-monooxygenase/tryptophan 5-monooxygenase activation protein beta [K16197]
* YWHAE (101918573): tyrosine 3-monooxygenase/tryptophan 5-monooxygenase activation protein epsilon [K06630]
* YWHAG (101922731): tyrosine 3-monooxygenase/tryptophan 5-monooxygenase activation protein gamma [K16198]
* YWHAH (101923566): tyrosine 3-monooxygenase/tryptophan 5-monooxygenase activation protein eta [K16198]
* PLK1 (101921429): polo like kinase 1 [K06631; EC 2.7.11.21]
* WEE1 (101918668): WEE1 G2 checkpoint kinase [K06632; EC 2.7.11.1]
* WEE2 (101922794): WEE1 homolog 2 [K06632; EC 2.7.11.1]
* CCNH (101915470): cyclin H [K06634]
* CDK7 (101918315): cyclin dependent kinase 7 [K02202; EC 2.7.11.22, 2.7.11.23]
* ANAPC1 (101916015): anaphase promoting complex subunit 1 [K03348]
* ANAPC2 (101923964): anaphase promoting complex subunit 2 [K03349]
* CDC27 (101923640): cell division cycle 27 [K03350]
* ANAPC4 (101916322): anaphase promoting complex subunit 4 [K03351]
* ANAPC5 (101912746): anaphase promoting complex subunit 5 [K03352]
* CDC16 (101912775): cell division cycle 16 [K03353]
* ANAPC7 (101913263): anaphase promoting complex subunit 7 [K03354]
* CDC23 (101921931): cell division cycle 23 [K03355]
* ANAPC10 (101920027): anaphase promoting complex subunit 10 [K03357]
* ANAPC13 (101916782): anaphase promoting complex subunit 13 [K12456]
* ANAPC15 (101912834): anaphase promoting complex subunit 15 [K25228]
* ANAPC16 (101916868): anaphase promoting complex subunit 16 [K25229]
* CDC20 (101918465): cell division cycle 20 [K03363]
* PTTG1 (101921549): pituitary tumor-transforming 1 [K06635]
* ESPL1 (101919296): extra spindle pole bodies like 1, separase [K02365; EC 3.4.22.49]
* SMC1B (101919087): structural maintenance of chromosomes 1B [K06636]
* 101920040: uncharacterized LOC101920040 [K06636]
* SMC3 (101913949): structural maintenance of chromosomes 3 [K06669]
* RAD21 (101917829): RAD21 cohesin complex component [K06670]
* STAG1 (101915286): stromal antigen 1 [K06671]
* STAG2 (101915937): stromal antigen 2 [K06671]
* 101916494: cohesin subunit SA-2-like [K06671]
* ATRX (101918921): ATRX, chromatin remodeler [K10779]
* DDX11 (101920731): DEAD/H-box helicase 11 [K11273; EC 5.6.2.7]
* NIPBL (101924318): NIPBL, cohesin loading factor [K06672]
* MAU2 (101916732): MAU2 sister chromatid cohesion factor [K11266]
* HDAC8 (101910931): histone deacetylase 8 [K11405; EC 3.5.1.98]
* ESCO1 (101912942): establishment of sister chromatid cohesion N-acetyltransferase 1 [K11268; EC 2.3.1.-]
* ESCO2 (101923120): establishment of sister chromatid cohesion N-acetyltransferase 2 [K11268; EC 2.3.1.-]
* PDS5B (101910427): PDS5 cohesin associated factor [K11267]
* PDS5A (101912474): PDS5 cohesin associated factor [K11267]
* WAPL (101918211): WAPL cohesin release factor [K25163]
* SGO1 (101912675): shugoshin 1 [K11580]
* PPP2CA (101919502): protein phosphatase 2 catalytic subunit alpha [K04382; EC 3.1.3.16]
* PPP2CB (101920842): protein phosphatase 2 catalytic subunit beta [K04382; EC 3.1.3.16]
* PPP2R1A (101912140): serine/threonine-protein phosphatase 2A 65 kDa regulatory subunit [K03456]
* PPP2R5C (101916384): protein phosphatase 2 regulatory subunit B'gamma [K11584]
* PPP2R5D (101918822): protein phosphatase 2 regulatory subunit B'delta [K11584]
* PPP2R5A (101922194): protein phosphatase 2 regulatory subunit B'alpha [K11584]
* PPP2R5E (101924636): protein phosphatase 2 regulatory subunit B'epsilon [K11584]
* NDC80 (101922886): NDC80, kinetochore complex component [K11547]
* KNL1 (101922798): kinetochore scaffold 1 [K11542]
* TTK (101919002): TTK protein kinase [K08866; EC 2.7.12.1]
* MAD1L1 (101924864): MAD1 mitotic arrest deficient like 1 [K06679]
* MAD2L1 (101922567): MAD2 mitotic arrest deficient-like 1 (yeast) [K02537]
* MAD2L2 (101920149): MAD2 mitotic arrest deficient-like 2 (yeast) [K13728]
* BUB1B (101911948): BUB1 mitotic checkpoint serine/threonine kinase [K06637; EC 2.7.11.1]
* BUB3 (101914673): BUB3, mitotic checkpoint protein [K02180]
* BUB1 (101918279): BUB1 mitotic checkpoint serine/threonine kinase [K02178; EC 2.7.11.1]
* TRIP13 (101921658): thyroid hormone receptor interactor 13 [K22399]
* MAD2L1BP (101912691): MAD2L1 binding protein [K26093]
* FZR1 (101919381): fizzy/cell division cycle 20 related 1 [K03364]
* FBXO5 (101918016): F-box protein 5 [K10292]
* CDC14B (101920723): cell division cycle 14B [K06639; EC 3.1.3.16, 3.1.3.48]
* CDC14A (101921115): cell division cycle 14A [K06639; EC 3.1.3.16, 3.1.3.48]
* CREBBP (101920795): CREB binding protein [K04498; EC 2.3.1.48]
* EP300 (101924103): E1A binding protein p300 [K04498; EC 2.3.1.48]
* PRKDC (101914535): protein kinase, DNA-activated, catalytic polypeptide [K06642; EC 2.7.11.1]
* ATR (101913264): ATR serine/threonine kinase [K06640; EC 2.7.11.1]
* MDM2 (101924125): MDM2 proto-oncogene [K06643; EC 2.3.2.27]
* GADD45G (101915163): growth arrest and DNA damage inducible gamma [K04402]
* GADD45B (101916621): growth arrest and DNA damage inducible beta [K04402]
* PCNA (101921275): proliferating cell nuclear antigen [K04802]
* SFN (101920949): stratifin [K06644]
* CHEK1 (101911598): checkpoint kinase 1 [K02216; EC 2.7.11.1]
* CHEK2 (101911493): checkpoint kinase 2 [K06641; EC 2.7.11.1]
* CDC25A (101911899): cell division cycle 25A [K06645; EC 3.1.3.48]
